Pathway: Biotin metabolism - Micromonospora robiginosa
KEGG pathway mfeu00780
Organism: Micromonospora robiginosa (Prokaryotes > Bacteria > Actinomycetota > Micromonospora)
Projected from a reference pathway through KEGG orthologs, so not all of it need apply to this organism.
Class: Metabolism > Metabolism of cofactors and vitamins

Biotin (vitamin H or vitamin B7) is the essential cofactor of biotin-dependent carboxylases, such as pyruvate carboxylase and acetyl-CoA carboxylase. Mammals cannot synthesize biotin, while in bacteria, fungi, and plants it is synthesized from pimelate thioester through different pathways. In E. coli and many organisms, pimelate thioester is derived from malonyl-ACP. The pathway starts with the methylation to malonyl-ACP methyl ester, followed by the fatty acid chain elongation cycle to form pimeloyl-ACP methyl ester, which is then demethylated to form pimeloyl-ACP. Pimeloyl-ACP is converted to biotin through the final four steps in the biotin bicyclic ring assembly, which are conserved among biotin-producing organisms. In B. subtilis, biotin is derived from pimeloyl-ACP formed by oxidative cleavage of long-chain acyl-ACPs. Some bacteria synthesize biotin from pimeloyl-CoA derived from pimelate. Biotin is covalently attached to biotin-dependent carboxylase by biotin protein ligase, also known as holocarboxylase synthase in mammals, to form an active holocarboxylase. After degradation of the biotinylated carboxylase into biocytin, it is further degraded by biotinidase to release free biotin, which is recycled in holocarboxylase synthesis. Biotin is catabolized by beta-oxidation of the valeric acid side chain or oxidation of sulfur in the heterocyclic ring.

Biotin biosynthesis, pimeloyl-ACP/CoA => biotin (module M00123, complete in this genome):
Step 1: Pimeloyl-[acyl-carrier protein] => 8-Amino-7-oxononanoate. Pimeloyl-[acyl-carrier protein] + L-Alanine <=> 8-Amino-7-oxononanoate + Acyl-carrier protein + CO2 (R10124, EC 2.3.1.47). Catalysed by 8-amino-7-oxononanoate synthase: H1D33_15240.
Step 2: New starting compound: Pimeloyl-CoA => 8-Amino-7-oxononanoate. Pimeloyl-CoA + L-Alanine <=> 8-Amino-7-oxononanoate + CoA + CO2 (R03210, EC 2.3.1.47). Catalysed by 8-amino-7-oxononanoate synthase: H1D33_15240.
Step 3: 8-Amino-7-oxononanoate => 7,8-Diaminononanoate. S-Adenosyl-L-methionine + 8-Amino-7-oxononanoate <=> S-Adenosyl-4-methylthio-2-oxobutanoate + 7,8-Diaminononanoate (R03231, EC 2.6.1.62). Catalysed by adenosylmethionine---8-amino-7-oxononanoate aminotransferase: H1D33_17725.
Step 4: 7,8-Diaminononanoate => Dethiobiotin. ATP + 7,8-Diaminononanoate + CO2 <=> ADP + Orthophosphate + Dethiobiotin (R03182, EC 6.3.3.3). Catalysed by dethiobiotin synthetase: bioD (H1D33_15245).
Step 5: Dethiobiotin => Biotin. Dethiobiotin + Sulfur donor + 2 S-Adenosyl-L-methionine + 2 e- + 2 H+ <=> Biotin + 2 L-Methionine + 2 5'-Deoxyadenosine (R01078, EC 2.8.1.6). Catalysed by biotin synthase: bioB (H1D33_15235).

Pimeloyl-ACP biosynthesis, BioC-BioH pathway, malonyl-ACP => pimeloyl-ACP (module M00572, partly present):
Step 1: Malonyl-[acyl-carrier protein] => Malonyl-[acp] methyl ester. Reaction R09543. No gene is listed for this step.
Step 2: Malonyl-[acp] methyl ester => 3-Ketoglutaryl-[acp] methyl ester. Malonyl-[acp] methyl ester + Malonyl-[acyl-carrier protein] <=> 3-Ketoglutaryl-[acp] methyl ester + CO2 + Acyl-carrier protein (R10115, EC 2.3.1.179). Catalysed by 3-oxoacyl-[acyl-carrier-protein] synthase II: H1D33_21375, H1D33_21390, H1D33_23000, H1D33_23015, H1D33_24690, fabF (H1D33_29165).
Step 3: 3-Ketoglutaryl-[acp] methyl ester => 3-Hydroxyglutaryl-[acp] methyl ester. 3-Ketoglutaryl-[acp] methyl ester + NADPH + H+ <=> 3-Hydroxyglutaryl-[acp] methyl ester + NADP+ (R10116, EC 1.1.1.100). Catalysed by 3-oxoacyl-[acyl-carrier protein] reductase: fabG (H1D33_01400), H1D33_07790, H1D33_10050, H1D33_12820, H1D33_18675, fabG (H1D33_21355), H1D33_27025, H1D33_29870.
Step 4: 3-Hydroxyglutaryl-[acp] methyl ester => Enoylglutaryl-[acp] methyl ester. 3-Hydroxyglutaryl-[acp] methyl ester <=> Enoylglutaryl-[acp] methyl ester + H2O (R10117, EC 4.2.1.59). Catalysed by 3-hydroxyacyl-[acyl-carrier-protein] dehydratase: H1D33_21360, H1D33_21365.
Step 5: Enoylglutaryl-[acp] methyl ester => Glutaryl-[acp] methyl ester. Reaction R10118. No gene is listed for this step.
Step 6: Glutaryl-[acp] methyl ester => 3-Ketopimeloyl-[acp] methyl ester. Glutaryl-[acp] methyl ester + Malonyl-[acyl-carrier protein] <=> 3-Ketopimeloyl-[acp] methyl ester + CO2 + Acyl-carrier protein (R10119, EC 2.3.1.179). Catalysed by 3-oxoacyl-[acyl-carrier-protein] synthase II: H1D33_21375, H1D33_21390, H1D33_23000, H1D33_23015, H1D33_24690, fabF.
Step 7: 3-Ketopimeloyl-[acp] methyl ester => 3-Hydroxypimeloyl-[acp] methyl ester. 3-Ketopimeloyl-[acp] methyl ester + NADPH + H+ <=> 3-Hydroxypimeloyl-[acp] methyl ester + NADP+ (R10120, EC 1.1.1.100). Catalysed by 3-oxoacyl-[acyl-carrier protein] reductase: fabG, H1D33_07790, H1D33_10050, H1D33_12820, H1D33_18675, H1D33_27025, H1D33_29870.
Step 8: 3-Hydroxypimeloyl-[acp] methyl ester => Enoylpimeloyl-[acp] methyl ester. 3-Hydroxypimeloyl-[acp] methyl ester <=> Enoylpimeloyl-[acp] methyl ester + H2O (R10121, EC 4.2.1.59). Catalysed by 3-hydroxyacyl-[acyl-carrier-protein] dehydratase: H1D33_21360, H1D33_21365.
Step 9: Enoylpimeloyl-[acp] methyl ester => Pimeloyl-[acyl-carrier protein] methyl ester. Reaction R10122. No gene is listed for this step.
Step 10: Pimeloyl-[acyl-carrier protein] methyl ester => Pimeloyl-[acyl-carrier protein]. Reaction R09725. No gene is listed for this step.

Further reactions:
8-Amino-7-(carboxyamino)nonanoate => Dethiobiotin. 8-Amino-7-(carboxyamino)nonanoate + ATP <=> Dethiobiotin + ADP + Orthophosphate (R12934, EC 6.3.3.3). Catalysed by dethiobiotin synthetase: bioD.
Biotin => Biotinyl-5'-AMP. ATP + Biotin <=> Diphosphate + Biotinyl-5'-AMP (R01074, EC 6.3.4.15). Catalysed by BirA family transcriptional regulator, biotin operon repressor / biotin---[acetyl-CoA-carboxylase] ligase: H1D33_10855.
Biotinyl-5'-AMP => Holo-[carboxylase]. Biotinyl-5'-AMP + Apo-[carboxylase] <=> AMP + Holo-[carboxylase] (R05145, EC 6.3.4.15). Catalysed by BirA family transcriptional regulator, biotin operon repressor / biotin---[acetyl-CoA-carboxylase] ligase: H1D33_10855.

Modules complete in this genome:
Biotin biosynthesis, pimeloyl-ACP/CoA => biotin (M00123)
